Quorum sensing - Tessaracoccus lapidicaptus
KEGG pathway tla02024
Organism: Tessaracoccus lapidicaptus (Prokaryotes > Bacteria > Actinomycetota > Tessaracoccus)
Derived from the reference map by orthology, which does not show that the pathway is active here.
Class: Cellular Processes > Cellular community - prokaryotes

Interactions and regulation (reference wiring, genes placed by orthology):
- Key: -> activation, -| inhibition, => induced expression, =| repressed expression, --- binding, -+- dissociation, ..> indirect effect, -/- lost interaction, ... state change.
- R-THMF is linked to lsrR (relation type not given)
- lsrR =| lsrG; lsrR

Genes:
- trpE (TLA_TLA_00231): Anthranilate synthase component 1 [K01657; EC 4.1.3.27]
- aroH (TLA_TLA_02577): Phospho-2-dehydro-3-deoxyheptonate aldolase [K01626; EC 2.5.1.54]
- lsrR (TLA_TLA_01886): Transcriptional regulator LsrR [K11531]
- lsrG (TLA_TLA_00241): (4S)-4-hydroxy-5-phosphonooxypentane-2,3-dione isomerase [K11530; EC 5.3.1.32]
- TLA_TLA_01747: hypothetical protein [K02055]
- TLA_TLA_01749: hypothetical protein [K02053]
- potB (TLA_TLA_01748): Spermidine/putrescine transport system permease protein PotB [K02054]
- potA (TLA_TLA_01750): Spermidine/putrescine import ATP-binding protein PotA [K02052]
- TLA_TLA_00728: Long-chain-fatty-acid--CoA ligase FadD15 [K01897; EC 6.2.1.3]
- fadD (TLA_TLA_01353): Long-chain-fatty-acid--CoA ligase [K01897; EC 6.2.1.3]
- TLA_TLA_01426: Long-chain-fatty-acid--CoA ligase FadD15 [K01897; EC 6.2.1.3]
- ribD (TLA_TLA_01941): Riboflavin biosynthesis protein RibD [K11752; EC 3.5.4.26, 1.1.1.193]
- dppA_1 (TLA_TLA_00313): Periplasmic dipeptide transport protein [K02035]
- gsiB (TLA_TLA_00608): Glutathione-binding protein GsiB [K02035]
- gsiC_1 (TLA_TLA_00312): Glutathione transport system permease protein GsiC [K02033]
- gsiC_2 (TLA_TLA_00607): Glutathione transport system permease protein GsiC [K02033]
- gsiC_3 (TLA_TLA_02008): Glutathione transport system permease protein GsiC [K02033]
- gsiC_4 (TLA_TLA_02784): Glutathione transport system permease protein GsiC [K02033]
- gsiD_1 (TLA_TLA_00311): Glutathione transport system permease protein GsiD [K02034]
- gsiD_2 (TLA_TLA_00606): Glutathione transport system permease protein GsiD [K02034]
- oppD_3 (TLA_TLA_02009): Oligopeptide transport ATP-binding protein OppD [K02031]
- oppD_4 (TLA_TLA_02785): Oligopeptide transport ATP-binding protein OppD [K02031]
- oppD_1 (TLA_TLA_00310): Oligopeptide transport ATP-binding protein OppD [K02031]
- oppD_2 (TLA_TLA_00605): Oligopeptide transport ATP-binding protein OppD [K02031]
- gsiA (TLA_TLA_00857): Glutathione import ATP-binding protein GsiA [K02031]
- oppF_2 (TLA_TLA_02010): Oligopeptide transport ATP-binding protein OppF [K02032]
- oppF_3 (TLA_TLA_02786): Oligopeptide transport ATP-binding protein OppF [K02032]
- yidC (TLA_TLA_01625): Membrane protein insertase YidC [K03217]
- secE (TLA_TLA_02409): Protein translocase subunit SecE [K03073]
- secG (TLA_TLA_02656): putative protein-export membrane protein SecG [K03075]
- secY (TLA_TLA_02465): Protein translocase subunit SecY [K03076]
- TLA_TLA_00203: hypothetical protein [K03210]
- secA (TLA_TLA_00032): Protein translocase subunit SecA [K03070; EC 7.4.2.8]
- ftsY (TLA_TLA_00660): Signal recognition particle receptor FtsY [K03110]
- ffh (TLA_TLA_00652): Signal recognition particle protein [K03106; EC 3.6.5.4]
